MapMan bin: Solute transport > carrier-mediated transport > APC superfamily > metal cation transporter (NRAMP)
Species: Oryza sativa ssp. japonica
Database: MapMan bin assignment (PLAZA 5.0)
Identifier: 24.2.3.10
Parent bin: Solute transport > carrier-mediated transport > APC superfamily

Genes assigned to this bin (7):
LOC9267339 LOC4342859 LOC4332012 LOC4342862 LOC4352640 LOC4328200 LOC4324486
